Carbohydrate-active enzymes of one genome, by CAZy family (locus or protein name [GenBank protein]).
Glycoside Hydrolases (GH) in 31 proteins; GlycosylTransferases (GT) in 35 proteins; Polysaccharide Lyases (PL) in 2 proteins; Carbohydrate Esterases (CE) in 3 proteins; Carbohydrate-Binding Modules (CBM) in 7 proteins

GH1 (1): NMD73_02420 [XEH43757.1]
GH2 (2): NMD73_02205 (UidA) [XEH43718.1]; NMD73_07465 [XEH44880.1]
GH3 (2): NMD73_09035 (NagZ) [XEH42016.1]; NMD73_05515 (BglX) [XEH44299.1]
GH4 (2): NMD73_07555 [XEH44672.1]; NMD73_02250 [XEH43726.1]
GH8 (1): NMD73_00640 (BcsZ) [XEH43433.1]
GH13 (1): NMD73_08080 [XEH44768.1]
GH20 (1): NMD73_04465 [XEH44850.1]
GH23 (5): NMD73_09160 [XEH42040.1]; NMD73_04225 [XEH44074.1]; NMD73_14885 (MltC) [XEH43046.1]; NMD73_12425 (MltF) [XEH42610.1]; NMD73_13525 (SltY) [XEH44947.1]
GH23+CBM50+CBM50 (1): NMD73_03130 (MltD) [XEH43880.1]
GH32 (1): NMD73_07650 [XEH44687.1]
GH73 (1): NMD73_10675 (FlgJ) [XEH42302.1]
GH77 (1): NMD73_01000 (MalQ) [XEH43500.1]
GH102 (1): NMD73_12695 (MltA) [XEH42664.1]
GH103 (1): NMD73_04980 (MltB) [XEH44204.1]
GH105 (1): NMD73_04880 [XEH44185.1]
GH108 (2): NMD73_07880 [XEH44731.1]; NMD73_03735 [XEH43988.1]
GH154 (1): NMD73_04895 [XEH44188.1]
GH186 (1): NMD73_11040 [XEH42364.1]
GHnc (2): NMD73_16540 [XEH45032.1]; NMD73_06740 (MltG) [XEH44530.1]
GT2 (7): NMD73_15865 [XEH43209.1]; NMD73_07450 [XEH44653.1]; NMD73_07485 [XEH44659.1]; NMD73_10845 [XEH42329.1]; NMD73_00630 (BcsA) [XEH43431.1]; NMD73_10445 (ArnC) [XEH42263.1]; NMD73_11035 (MdoH) [XEH42363.1]
GT4 (7): NMD73_15820 [XEH43200.1]; NMD73_15830 [XEH43202.1]; NMD73_10830 [XEH42326.1]; NMD73_15850 [XEH43206.1]; NMD73_10835 [XEH42327.1]; NMD73_15855 [XEH43207.1]; NMD73_15835 [XEH43203.1]
GT5 (1): NMD73_00975 (GlgA) [XEH43495.1]
GT9 (3): NMD73_15845 (RfaQ) [XEH43205.1]; NMD73_15810 (RfaC) [XEH43199.1]; NMD73_15805 (RfaF) [XEH43198.1]
GT19 (1): NMD73_12535 (LpxB) [XEH42632.1]
GT26 (1): NMD73_15645 (RffM) [XEH43168.1]
GT28 (1): NMD73_13075 (MurG) [XEH42731.1]
GT30 (1): NMD73_15860 (WaaA) [XEH43208.1]
GT35 (3): NMD73_00970 (GlgP) [XEH44819.1]; NMD73_01005 (MalP) [XEH43501.1]; NMD73_04110 (GlgP) [XEH44053.1]
GT51 (3): NMD73_01150 (MrcA) [XEH43529.1]; NMD73_13580 (MtgA) [XEH42817.1]; NMD73_12795 (MrcB) [XEH42679.1]
GT56 (1): NMD73_15655 [XEH43170.1]
GT83 (1): NMD73_10430 (ArnT) [XEH42260.1]
GT119 (2): NMD73_04275 (MrdB) [XEH44084.1]; NMD73_13080 (FtsW) [XEH44940.1]
GT120 (1): NMD73_15650 (WzyE) [XEH43169.1]
GT121 (1): NMD73_15815 (fragment) [XEH44976.1]
GT135 (1): NMD73_10840 (WzY) [XEH42328.1]
PL8 (2): NMD73_02670 [XEH43803.1]; NMD73_02665 [XEH43802.1]
CE9 (2): NMD73_04875 (NagA) [XEH44855.1]; NMD73_04435 (NagA) [XEH44108.1]
CE11 (1): NMD73_13045 (LpxC) [XEH42727.1]
CBM34+GH13 (1): NMD73_11975 (MalZ) [XEH42530.1]
CBM48+GH13 (2): NMD73_00990 (GlgB) [XEH43498.1]; NMD73_00985 (GlgX) [XEH43497.1]
CBM50 (3): NMD73_14500 (AmiB) [XEH44962.1]; NMD73_09835 (MepM) [XEH42160.1]; NMD73_02870 (NlpD) [XEH43841.1]

Together, these records describe Edwardsiella tarda GT30.